Fatty Acid Degradation in Sulfitobacter noctilucae NB 68
Subsystem of EMBL GEMs Sulfitobacter noctilucae NB 68, a genome-scale metabolic model of Sulfitobacter noctilucae NB 68. It holds 3 reactions and 6 genes.
The model file names no subsystems; reactions are grouped by the subsystem or pathway that their identifiers have in BiGG, VMH, KEGG or MetaCyc, so a group may be only a fragment of its pathway.

1. Acyl-CoA dehydrogenase (butanoyl-CoA) (ACOAD1), EC 1.3.99.2
   Crotonoyl-CoA + H+ + NADH => Butanoyl-CoA + NAD+  (cytosol)
   Genes: WP_025050746.1 or WP_025052719.1

2. Acyl-CoA dehydrogenase (hexanoyl-CoA) (ACOAD2), EC 1.3.1.44
   H+ + Trans-Hex-2-enoyl-CoA + NADH => Hexanoyl-CoA (n-C6:0CoA) + NAD+  (cytosol)
   Genes: WP_025050746.1 or WP_025051028.1 or WP_025052719.1

3. Fatty acid  CoA ligase  tetradecanoate (FACOAL140)
   ATP + CoA + Tetradecanoate (n-C14:0) => AMP + Diphosphate + Tetradecanoyl-CoA (n-C14:0CoA)  (cytosol)
   Genes: WP_025051625.1 or WP_025052481.1 or WP_025052521.1